L-valine degradation in Humitalea rosea

Class: Amino-acid degradation. Proteins placed by automatic annotation (unreviewed entries).

Member: 3-hydroxyisobutyrate dehydrogenase (EC 1.1.1.31). Genes: C8P66_11252 (A0A2W7J232)
  3-hydroxy-2-methylpropanoate + NAD(+) = 2-methyl-3-oxopropanoate + NADH + H(+) [RHEA:17681]
